SUMO is proteolytically processed

Organism: Drosophila melanogaster
Source: Reactome R-DME-3065679

Inferred computationally, by protein orthology, from the curated human pathway; names of forms and residue numbers follow that pathway's proteins.

Parent pathway: Processing and activation of SUMO

References, PMID: 12192048, 16738315, 19923268, 14563852, 16608850, 11896061, 20674646, 17591783, 21102611, 16253240, 20462400, 16738331

Steps (the source gives no order):

(1) SENP1,2,5 proteolytically process SUMO2
Equation: Sumo(1-95) → Sumo(1-93)
Compartment: nucleoplasm
Catalysed by: SENP1,2,5, SUMO-specific endopeptidase activity
Where:
  SENP1,2,5 = any of Ulp1(1-644), Homologues of SENP2
  Homologues of SENP2 = any of SENP2 (CG32110), Ulp1(1-589)
References, PMID: 12192048, 16738315, 16608850, 14563852, 15487983, 11896061, 17591783, 16253240, 16738331

(2) SENP1,2,5 proteolytically process SUMO3
Equation: Sumo(1-103) → Sumo(1-92)
Compartment: nucleoplasm
Catalysed by: SENP1,2,5, SUMO-specific endopeptidase activity
References, PMID: 12192048, 16738315, 16608850, 14563852, 15487983, 11896061, 17591783, 16253240, 16738331

Members (3): CG32110, Sumo, Ulp1